Organism: Dioscorea dumetorum
Source: MapMan bin assignment (PLAZA 5.0)

Component CcmFn (2):
DDU645G0011, DDU690G0019

Component CcmH (1):
DDU512G0153

MapMan bin: Cellular respiration > oxidative phosphorylation > cytochrome c > CCM cytochrome c maturation system (system I) > apocytochrome-heme assembly complex
Identifier: 2.4.4.2.3
Parent bin: Cellular respiration > oxidative phosphorylation > cytochrome c > CCM cytochrome c maturation system (system I)
Child terms with annotated genes: Cellular respiration > oxidative phosphorylation > cytochrome c > CCM cytochrome c maturation system (system I) > apocytochrome-heme assembly complex > component CcmFn (2); Cellular respiration > oxidative phosphorylation > cytochrome c > CCM cytochrome c maturation system (system I) > apocytochrome-heme assembly complex > component CcmH (1)
